# Protein biosynthesis > mRNA quality control > NGD No-Go Decay > DOM34-HBS1 aberrant mRNA detection complex > GTPase component HBS1/SPL33/SKI7

Organism: Eragrostis curvula
Source: MapMan bin assignment (PLAZA 5.0)

Genes assigned to this bin (3):
- EJB05_40193
- EJB05_39446
- EJB05_40157

Identifier: 17.3.3.1.2
Parent bin: Protein biosynthesis > mRNA quality control > NGD No-Go Decay > DOM34-HBS1 aberrant mRNA detection complex
